A KEGG organism pathway
Organism: Tachysurus vachellii (Eukaryotes > Animals > Fishes > Siluriformes)
The steps and any description are KEGG's general ones. This genome's genes are matched to them by orthology.

Reaction sequence 1:
1) Acyl-CoA + Acetyl-CoA => 3-Oxoacyl-CoA. Acyl-CoA + Acetyl-CoA <=> CoA + 3-Oxoacyl-CoA (R00391, EC 2.3.1.16). Catalysed by acetyl-CoA acyltransferase 2: acaa2 (132853200); acetyl-CoA acyltransferase: hadhb (132855060).
2) 3-Oxoacyl-CoA <=> (3S)-3-Hydroxyacyl-CoA. (3S)-3-Hydroxyacyl-CoA + NAD+ <=> 3-Oxoacyl-CoA + NADH + H+ (R01778, EC 1.1.1.211, 1.1.1.35). Catalysed by 3-hydroxyacyl-CoA dehydrogenase: hadh (132847604); enoyl-CoA hydratase / long-chain 3-hydroxyacyl-CoA dehydrogenase: hadhab (132852655), hadhaa (132855051).
3) (3S)-3-Hydroxyacyl-CoA <=> trans-2,3-Dehydroacyl-CoA. (3S)-3-Hydroxyacyl-CoA <=> trans-2,3-Dehydroacyl-CoA + H2O (R02685, EC 4.2.1.17). Catalysed by enoyl-CoA hydratase: echs1 (132847417); enoyl-CoA hydratase / long-chain 3-hydroxyacyl-CoA dehydrogenase: hadhab, hadhaa.
4) trans-2,3-Dehydroacyl-CoA => Acyl-CoA. Acyl-CoA + NADP+ <=> trans-2,3-Dehydroacyl-CoA + NADPH + H+ (R07162, EC 1.3.1.38). Catalysed by mitochondrial enoyl-[acyl-carrier protein] reductase / trans-2-enoyl-CoA reductase: mecr (132845764).
5) From the substrate of step 1: Butanoyl-CoA + Acetyl-CoA => 3-Oxohexanoyl-CoA. Acetyl-CoA + Butanoyl-CoA <=> CoA + 3-Oxohexanoyl-CoA (R01177, EC 2.3.1.16). Catalysed by acetyl-CoA acyltransferase 2: acaa2; acetyl-CoA acyltransferase: hadhb.
6) 3-Oxohexanoyl-CoA <=> (S)-Hydroxyhexanoyl-CoA. (S)-Hydroxyhexanoyl-CoA + NAD+ <=> 3-Oxohexanoyl-CoA + NADH + H+ (R04748, EC 1.1.1.211, 1.1.1.35). Catalysed by 3-hydroxyacyl-CoA dehydrogenase: hadh; enoyl-CoA hydratase / long-chain 3-hydroxyacyl-CoA dehydrogenase: hadhab, hadhaa.
7) (S)-Hydroxyhexanoyl-CoA <=> trans-Hex-2-enoyl-CoA. (S)-Hydroxyhexanoyl-CoA <=> trans-Hex-2-enoyl-CoA + H2O (R04749, EC 4.2.1.17). Catalysed by enoyl-CoA hydratase: echs1; enoyl-CoA hydratase / long-chain 3-hydroxyacyl-CoA dehydrogenase: hadhab, hadhaa.
8) trans-Hex-2-enoyl-CoA => Hexanoyl-CoA. trans-Hex-2-enoyl-CoA + NADPH + H+ <=> Hexanoyl-CoA + NADP+ (R06985, EC 1.3.1.38). Catalysed by mitochondrial enoyl-[acyl-carrier protein] reductase / trans-2-enoyl-CoA reductase: mecr.
9) Hexanoyl-CoA + Acetyl-CoA => 3-Oxooctanoyl-CoA. Hexanoyl-CoA + Acetyl-CoA <=> CoA + 3-Oxooctanoyl-CoA (R04747, EC 2.3.1.16). Catalysed by acetyl-CoA acyltransferase 2: acaa2; acetyl-CoA acyltransferase: hadhb.
10) 3-Oxooctanoyl-CoA <=> (S)-3-Hydroxyoctanoyl-CoA. (S)-3-Hydroxyoctanoyl-CoA + NAD+ <=> 3-Oxooctanoyl-CoA + NADH + H+ (R04745, EC 1.1.1.211, 1.1.1.35). Catalysed by 3-hydroxyacyl-CoA dehydrogenase: hadh; enoyl-CoA hydratase / long-chain 3-hydroxyacyl-CoA dehydrogenase: hadhab, hadhaa.
11) (S)-3-Hydroxyoctanoyl-CoA <=> trans-Oct-2-enoyl-CoA. (S)-3-Hydroxyoctanoyl-CoA <=> trans-Oct-2-enoyl-CoA + H2O (R04746, EC 4.2.1.17). Catalysed by enoyl-CoA hydratase: echs1; enoyl-CoA hydratase / long-chain 3-hydroxyacyl-CoA dehydrogenase: hadhab, hadhaa.
12) trans-Oct-2-enoyl-CoA => Octanoyl-CoA. Octanoyl-CoA + NADP+ <=> trans-Oct-2-enoyl-CoA + NADPH + H+ (R03776, EC 1.3.1.38). Catalysed by mitochondrial enoyl-[acyl-carrier protein] reductase / trans-2-enoyl-CoA reductase: mecr.
13) Octanoyl-CoA + Acetyl-CoA => 3-Oxodecanoyl-CoA. Octanoyl-CoA + Acetyl-CoA <=> CoA + 3-Oxodecanoyl-CoA (R03778, EC 2.3.1.16). Catalysed by acetyl-CoA acyltransferase 2: acaa2; acetyl-CoA acyltransferase: hadhb.
14) 3-Oxodecanoyl-CoA <=> (S)-Hydroxydecanoyl-CoA. (S)-Hydroxydecanoyl-CoA + NAD+ <=> 3-Oxodecanoyl-CoA + NADH + H+ (R04743, EC 1.1.1.211, 1.1.1.35). Catalysed by 3-hydroxyacyl-CoA dehydrogenase: hadh; enoyl-CoA hydratase / long-chain 3-hydroxyacyl-CoA dehydrogenase: hadhab, hadhaa.
15) (S)-Hydroxydecanoyl-CoA <=> trans-Dec-2-enoyl-CoA. (S)-Hydroxydecanoyl-CoA <=> trans-Dec-2-enoyl-CoA + H2O (R04744, EC 4.2.1.17). Catalysed by enoyl-CoA hydratase: echs1; enoyl-CoA hydratase / long-chain 3-hydroxyacyl-CoA dehydrogenase: hadhab, hadhaa.
16) trans-Dec-2-enoyl-CoA => Decanoyl-CoA. Decanoyl-CoA + NADP+ <=> trans-Dec-2-enoyl-CoA + NADPH + H+ (R04753, EC 1.3.1.38). Catalysed by mitochondrial enoyl-[acyl-carrier protein] reductase / trans-2-enoyl-CoA reductase: mecr.
17) Decanoyl-CoA + Acetyl-CoA => 3-Oxododecanoyl-CoA. Decanoyl-CoA + Acetyl-CoA <=> CoA + 3-Oxododecanoyl-CoA (R04742, EC 2.3.1.16). Catalysed by acetyl-CoA acyltransferase 2: acaa2; acetyl-CoA acyltransferase: hadhb.
18) 3-Oxododecanoyl-CoA <=> (S)-3-Hydroxydodecanoyl-CoA. (S)-3-Hydroxydodecanoyl-CoA + NAD+ <=> 3-Oxododecanoyl-CoA + NADH + H+ (R04741, EC 1.1.1.211, 1.1.1.35). Catalysed by 3-hydroxyacyl-CoA dehydrogenase: hadh; enoyl-CoA hydratase / long-chain 3-hydroxyacyl-CoA dehydrogenase: hadhab, hadhaa.
19) (S)-3-Hydroxydodecanoyl-CoA <=> 2-trans-Dodecenoyl-CoA. (S)-3-Hydroxydodecanoyl-CoA <=> 2-trans-Dodecenoyl-CoA + H2O (R04170, EC 4.2.1.17). Catalysed by enoyl-CoA hydratase: echs1; enoyl-CoA hydratase / long-chain 3-hydroxyacyl-CoA dehydrogenase: hadhab, hadhaa.
20) 2-trans-Dodecenoyl-CoA => Lauroyl-CoA. Lauroyl-CoA + NADP+ <=> 2-trans-Dodecenoyl-CoA + NADPH + H+ (R03856, EC 1.3.1.38). Catalysed by mitochondrial enoyl-[acyl-carrier protein] reductase / trans-2-enoyl-CoA reductase: mecr.
21) Lauroyl-CoA + Acetyl-CoA => 3-Oxotetradecanoyl-CoA. Lauroyl-CoA + Acetyl-CoA <=> CoA + 3-Oxotetradecanoyl-CoA (R03858, EC 2.3.1.16). Catalysed by acetyl-CoA acyltransferase 2: acaa2; acetyl-CoA acyltransferase: hadhb.
22) 3-Oxotetradecanoyl-CoA <=> (S)-3-Hydroxytetradecanoyl-CoA. (S)-3-Hydroxytetradecanoyl-CoA + NAD+ <=> 3-Oxotetradecanoyl-CoA + NADH (R04739, EC 1.1.1.211, 1.1.1.35). Catalysed by 3-hydroxyacyl-CoA dehydrogenase: hadh; enoyl-CoA hydratase / long-chain 3-hydroxyacyl-CoA dehydrogenase: hadhab, hadhaa.
23) (S)-3-Hydroxytetradecanoyl-CoA <=> trans-Tetradec-2-enoyl-CoA. (S)-3-Hydroxytetradecanoyl-CoA <=> trans-Tetradec-2-enoyl-CoA + H2O (R04740, EC 4.2.1.17). Catalysed by enoyl-CoA hydratase: echs1; enoyl-CoA hydratase / long-chain 3-hydroxyacyl-CoA dehydrogenase: hadhab, hadhaa.
24) trans-Tetradec-2-enoyl-CoA => Tetradecanoyl-CoA. Tetradecanoyl-CoA + NADP+ <=> trans-Tetradec-2-enoyl-CoA + NADPH + H+ (R03989, EC 1.3.1.38). Catalysed by mitochondrial enoyl-[acyl-carrier protein] reductase / trans-2-enoyl-CoA reductase: mecr.
25) Tetradecanoyl-CoA + Acetyl-CoA => 3-Oxopalmitoyl-CoA. Tetradecanoyl-CoA + Acetyl-CoA <=> CoA + 3-Oxopalmitoyl-CoA (R03991, EC 2.3.1.16). Catalysed by acetyl-CoA acyltransferase 2: acaa2; acetyl-CoA acyltransferase: hadhb.
26) 3-Oxopalmitoyl-CoA <=> (S)-3-Hydroxyhexadecanoyl-CoA. (S)-3-Hydroxyhexadecanoyl-CoA + NAD+ <=> 3-Oxopalmitoyl-CoA + NADH + H+ (R04737, EC 1.1.1.211, 1.1.1.35). Catalysed by 3-hydroxyacyl-CoA dehydrogenase: hadh; enoyl-CoA hydratase / long-chain 3-hydroxyacyl-CoA dehydrogenase: hadhab, hadhaa.
27) (S)-3-Hydroxyhexadecanoyl-CoA <=> trans-Hexadec-2-enoyl-CoA. (S)-3-Hydroxyhexadecanoyl-CoA <=> trans-Hexadec-2-enoyl-CoA + H2O (R04738, EC 4.2.1.17). Catalysed by enoyl-CoA hydratase: echs1; enoyl-CoA hydratase / long-chain 3-hydroxyacyl-CoA dehydrogenase: hadhab, hadhaa.
28) trans-Hexadec-2-enoyl-CoA => Palmitoyl-CoA. Palmitoyl-CoA + NADP+ <=> trans-Hexadec-2-enoyl-CoA + NADPH + H+ (R01278, EC 1.3.1.38). Catalysed by mitochondrial enoyl-[acyl-carrier protein] reductase / trans-2-enoyl-CoA reductase: mecr.

Further reactions:
* Palmitoyl-CoA => Hexadecanoic acid. Palmitoyl-CoA + H2O <=> CoA + Hexadecanoic acid (R01274, EC 3.1.2.2, 3.1.2.22). Catalysed by acyl-coenzyme A thioesterase 1/2/4: acot20 (132843051), 132856875, 132857092; palmitoyl-protein thioesterase: ppt1 (132837444), ppt2b (132857344), ppt2a.2 (132858591); acyl-coenzyme A thioesterase 7: acot7 (132854013).
* Malonyl-CoA + Very-long-chain acyl-CoA => Very-long-chain 3-oxoacyl-CoA. Very-long-chain acyl-CoA + Malonyl-CoA <=> Very-long-chain 3-oxoacyl-CoA + CO2 + CoA (R10825, EC 2.3.1.199). Catalysed by elongation of very long chain fatty acids protein 6: elovl6 (132855595), zgc:92749 (132861983); elongation of very long chain fatty acids protein 2: elovl2 (132840409); elongation of very long chain fatty acids protein 5: elovl5 (132847026); elongation of very long chain fatty acids protein 1: elovl1a (132843931), elovl1b (132851577); elongation of very long chain fatty acids protein 4: elovl4a (132845674), elovl8b (132853559), elovl4b (132862566); elongation of very long chain fatty acids protein 7: elovl7a (132853416), elovl7b (132863443).
* Very-long-chain 3-oxoacyl-CoA => Very-long-chain (3R)-3-hydroxyacyl-CoA. Very-long-chain (3R)-3-hydroxyacyl-CoA + NADP+ <=> Very-long-chain 3-oxoacyl-CoA + NADPH + H+ (R10826, EC 1.1.1.330). Catalysed by 17beta-estradiol 17-dehydrogenase / very-long-chain 3-oxoacyl-CoA reductase: hsd17b12b (132838638), hsd20b2 (132841201), hsd17b12a (132857414).
* Very-long-chain (3R)-3-hydroxyacyl-CoA => Very-long-chain trans-2,3-dehydroacyl-CoA. Very-long-chain (3R)-3-hydroxyacyl-CoA <=> Very-long-chain trans-2,3-dehydroacyl-CoA + H2O (R10827, EC 4.2.1.134). Catalysed by very-long-chain (3R)-3-hydroxyacyl-CoA dehydratase: hacd1 (132848447), hacd4 (132848515), hacd2 (132850111), 132850459, hacd3 (132851242).
* Very-long-chain trans-2,3-dehydroacyl-CoA => Long-chain acyl-CoA. Very-long-chain acyl-CoA + NADP+ <=> Very-long-chain trans-2,3-dehydroacyl-CoA + NADPH + H+ (R10828, EC 1.3.1.93). Catalysed by very-long-chain enoyl-CoA reductase: tecrb (132839516), tecrl2a (132845505), tecrl2b (132857044), tecra (132864130).
* Long-chain acyl-CoA => Long-chain fatty acid. Long-chain acyl-CoA + H2O <=> Long-chain fatty acid + CoA (R09450, EC 3.1.2.2). Catalysed by acyl-coenzyme A thioesterase 1/2/4: acot20, 132856875, 132857092; acyl-coenzyme A thioesterase THEM4: them4 (132845850); acyl-coenzyme A thioesterase 7: acot7; acyl-coenzyme A thioesterase MBLAC2: mblac2 (132855100).

This pathway is Fatty acid elongation - Tachysurus vachellii.
KEGG pathway tvc00062
Class: Metabolism > Lipid metabolism

Modules complete in this genome:
* Fatty acid elongation in endoplasmic reticulum (M00415)
* Fatty acid elongation in mitochondria (M00085)
